MapMan bin: Enzyme classification > EC_5 isomerases
Species: Davidia involucrata
Database: MapMan bin assignment (PLAZA 5.0)
Identifier: 50.5
Parent bin: Enzyme classification
Child terms with annotated genes: Enzyme classification > EC_5 isomerases > EC_5.2 cis-trans-isomerase (6); Enzyme classification > EC_5 isomerases > EC_5.3 intramolecular oxidoreductase (8); Enzyme classification > EC_5 isomerases > EC_5.4 intramolecular transferase (5); Enzyme classification > EC_5 isomerases > EC_5.5 intramolecular lyase (1)

Enzyme classification > EC_5 isomerases > EC_5.2 cis-trans-isomerase (6):
Dinv14828, Dinv15182, Dinv16627, Dinv42912, Dinv43188, Dinv44290

Enzyme classification > EC_5 isomerases > EC_5.3 intramolecular oxidoreductase (8):
- Dinv01034
- Dinv04969
- Dinv07687
- Dinv26019
- Dinv41278
- Dinv41976
- Dinv42759
- Dinv43343

Enzyme classification > EC_5 isomerases > EC_5.4 intramolecular transferase (5):
- Dinv16924
- Dinv25789
- Dinv20232
- Dinv44222
- Dinv20233

Enzyme classification > EC_5 isomerases > EC_5.5 intramolecular lyase (1):
- Dinv21932
